Organism: Homo sapiens
Evidence: text mining, prediction, high-throughput screens or automatic expansion of pathway diagrams; not curated as such by hand

Text-mined or predicted regulation:
Transcription factors without a cited paper, each regulates transcription of [this gene product]: CEBPA, CTCF, EGR1, ESR1, FOS, FOXA1, FOXP1, GATA2, HNF4A, MITF, TFAP2C [PAZAR, DoRothEA confidence D]; ETS1, STAT1 [HOCOMOCO, JASPAR, PAZAR, DoRothEA confidence C]

Target: CIB1
Identifier: Q99828
Protein name: Calcium and integrin-binding protein 1